Organism: Manihot esculenta
Source: MapMan bin assignment (MapMan store resource 540)

Genes assigned to this bin (2):
- LOC110615530 (tubulin gamma-1 chain)
- LOC110614777 (tubulin gamma-1 chain)

MapMan bin: Cytoskeleton organisation > microtubular network > microtubule Tubulin heterodimer formation > gamma-Tubulin Ring Complex (gamma-TuRC) > gamma tubulin component TUG1
Identifier: 20.1.2.1.1
Parent bin: Cytoskeleton organisation > microtubular network > microtubule Tubulin heterodimer formation > gamma-Tubulin Ring Complex (gamma-TuRC)
